# Base excision repair - Streptomyces hundungensis
KEGG pathway shun03410
Organism: Streptomyces hundungensis (Prokaryotes > Bacteria > Actinomycetota > Streptomyces)
Genes are placed on KEGG's reference pathway by orthology. The organism may not use every step.
Class: Genetic Information Processing > Replication and repair

Genes
- nth (DWB77_04205): Endonuclease III [K10773; EC 3.2.2.-, 4.2.99.18]
- ung_1 (DWB77_06408): Uracil-DNA glycosylase [K03648; EC 3.2.2.27]
- ung_2 (DWB77_06533): Uracil-DNA glycosylase [K03648; EC 3.2.2.27]
- mutY (DWB77_03448): Adenine DNA glycosylase [K03575; EC 3.2.2.31]
- DWB77_05933: Putative 3-methyladenine DNA glycosylase [K03652; EC 3.2.2.21]
- fpg2 (DWB77_01318): putative formamidopyrimidine-DNA glycosylase-like protein [K10563; EC 3.2.2.23, 4.2.99.18]
- fpg1 (DWB77_02308): Formamidopyrimidine-DNA glycosylase 1 [K10563; EC 3.2.2.23, 4.2.99.18]
- nei (DWB77_02153): Endonuclease 8 [K05522; EC 3.2.2.-, 4.2.99.18]
- nei1 (DWB77_05066): Endonuclease 8 1 [K05522; EC 3.2.2.-, 4.2.99.18]
- alkA_1 (DWB77_01629): putative bifunctional transcriptional activator/DNA repair enzyme AlkA [K13529; EC 3.2.2.21]
- alkA_2 (DWB77_01768): putative bifunctional transcriptional activator/DNA repair enzyme AlkA [K13529; EC 3.2.2.21]
- tag (DWB77_02773): DNA-3-methyladenine glycosylase 1 [K01246; EC 3.2.2.20]
- mug (DWB77_06460): G/U mismatch-specific DNA glycosylase [K03649; EC 3.2.2.28]
- DWB77_01731: hypothetical protein [K21929; EC 3.2.2.27]
- xthA (DWB77_01661): Exodeoxyribonuclease III [K01142; EC 3.1.11.2]
- exoA (DWB77_04488): Exodeoxyribonuclease [K01142; EC 3.1.11.2]
- nfo (DWB77_05618): putative endonuclease 4 [K01151; EC 3.1.21.2]
- polA_3 (DWB77_05745): DNA polymerase I [K02335; EC 2.7.7.7]
- ligA (DWB77_02403): DNA ligase A [K01972; EC 6.5.1.2]
